One subsystem of KBase model GCF_000013725.1, a genome-scale metabolic model of Methanococcoides burtonii DSM 6242: 9 reactions and 7 genes.
The model file names no subsystems; reactions are grouped by the subsystem or pathway that their identifiers have in BiGG, VMH, KEGG or MetaCyc, so a group may be only a fragment of its pathway.

1. L-aspartate:NAD+ oxidoreductase (deaminating), EC 1.4.1.21
   NAD + L-Aspartate → NADH + 2 H+ + Iminoaspartate  (cytosol)
   Genes: MBUR_RS08665

2. glycerone phosphate:iminosuccinate alkyltransferase (cyclizing), EC 2.5.1.72
   Glycerone-phosphate + Iminoaspartate → 2 H2O + Phosphate + Quinolinate  (cytosol)
   Genes: nadA [MBUR_RS08660] and nadA [MBUR_RS03120]

3. Nicotinate-nucleotide:pyrophosphate phosphoribosyltransferase (carboxylating), EC 2.4.2.19
   H+ + PRPP + Quinolinate → CO2 + PPi + Nicotinate ribonucleotide  (cytosol)
   Genes: nadC [MBUR_RS08670]

4. Nicotinate D-ribonucleotide:diphosphate phosphoribosyltransferase, EC 2.4.2.11
   PPi + Nicotinate ribonucleotide ⇌ PRPP + Niacin  (cytosol)
   Genes: pncB [MBUR_RS01635]

5. ATP:nicotinamide-nucleotide adenylyltransferase, EC 2.7.7.1, 2.7.7.18
   ATP + Nicotinate ribonucleotide → PPi + Deamido-NAD  (cytosol)

6. deamido-NAD+:ammonia ligase (AMP-forming), EC 6.3.1.5, 6.3.5.1
   ATP + NH3 + Deamido-NAD → NAD + PPi + AMP + 2 H+  (cytosol)
   Genes: MBUR_RS09360

7. ATP:nicotinamide-nucleotide adenylyltransferase, EC 2.7.7.1, 2.7.7.18
   ATP + Nicotinamide ribonucleotide ⇌ NAD + PPi  (cytosol)
   Genes: MBUR_RS12310

8. L-aspartate:NADP+ oxidoreductase (deaminating), EC 1.4.1.21
   NADP + L-Aspartate → NADPH + 2 H+ + Iminoaspartate  (cytosol)
   Genes: MBUR_RS08665

9. ATP:NAD+ 2'-phosphotransferase, EC 2.7.1.23
   ATP + NAD ⇌ NADP + ADP + H+  (cytosol)
   Genes: MBUR_RS04390

Subsystem: Nicotinate and nicotinamide metabolism